Organism: Eucalyptus grandis
Source: MapMan bin assignment (PLAZA 5.0)

Genes assigned to this bin (10):
LOC104442430 Eucgr.E03557 Eucgr.E03560 Eucgr.E03552 Eucgr.C00011 Eucgr.D02667 LOC104445189 Eucgr.L00388 Eucgr.E01958 LOC104428397

MapMan bin: Cell cycle organisation > mitosis and meiosis > metaphase to anaphase transition > Anaphase-Promoting Complex/Cyclosome (APC/C)-dependent ubiquitination > APC/C E3 ubiquitin protein ligase complex > platform subcomplex > component APC4
Identifier: 13.3.3.1.1.1.2
Parent bin: Cell cycle organisation > mitosis and meiosis > metaphase to anaphase transition > Anaphase-Promoting Complex/Cyclosome (APC/C)-dependent ubiquitination > APC/C E3 ubiquitin protein ligase complex > platform subcomplex
